(R)-pantothenate biosynthesis in Neoasaia chiangmaiensis

Class: Cofactor biosynthesis. Proteins placed by automatic annotation (unreviewed entries).

Sub-pathway: (R)-pantoate from 3-methyl-2-oxobutanoate
Step 1 of 2: 3-methyl-2-oxobutanoate hydroxymethyltransferase (EC 2.1.2.11). Genes: panB (A0U93_13130, A0A1U9KSG5)
  (6R)-5,10-methylene-5,6,7,8-tetrahydrofolate + 3-methyl-2-oxobutanoate + H2O = 2-dehydropantoate + (6S)-5,6,7,8-tetrahydrofolate [RHEA:11824]

Sub-pathway: (R)-pantothenate from (R)-pantoate and beta-alanine
Step 1 of 1: pantoate--beta-alanine ligase (AMP-forming) (EC 6.3.2.1). Genes: panC (A0U93_06680, A0A1U9KU38)
  (R)-pantoate + beta-alanine + ATP = (R)-pantothenate + AMP + diphosphate + H(+) [RHEA:10912]
